Organism: Winogradskyella wandonensis. Proteins placed by automatic annotation (unreviewed entries).

Sub-pathway: phosphatidylethanolamine from CDP-diacylglycerol
Step 2 of 2: phosphatidylserine decarboxylase (EC 4.1.1.65). Genes: psd (DFQ05_0114, A0A4R1KTU0)
  a 1,2-diacyl-sn-glycero-3-phospho-L-serine + H(+) = a 1,2-diacyl-sn-glycero-3-phosphoethanolamine + CO2 [RHEA:20828]

Pathway: phosphatidylethanolamine biosynthesis (phospholipid metabolism) in Winogradskyella wandonensis.
